Glycolysis / Gluconeogenesis in Pseudogulbenkiania subflava DSM 22618
Subsystem of EMBL GEMs Pseudogulbenkiania subflava DSM 22618, a genome-scale metabolic model of Pseudogulbenkiania subflava DSM 22618. It holds 17 reactions and 25 genes.
The model file names no subsystems; reactions are grouped by the subsystem or pathway that their identifiers have in BiGG, VMH, KEGG or MetaCyc, so a group may be only a fragment of its pathway.

- Ethanol + NADP+ <-> Acetaldehyde + H+ + NADPH in the cytosol. Alcohol dehydrogenase (ethanol, NADP) (EC 1.1.1.1, 1.1.1.184, 1.1.1.2), encoded by WP_085277022.1 or WP_085277181.1.
- D-Glycerate 2-phosphate <-> H2O + Phosphoenolpyruvate in the cytosol. Enolase (EC 4.2.1.11), encoded by WP_085274988.1.
- ADP + H+ + Phosphoenolpyruvate -> ATP + Pyruvate in the cytosol. Pyruvate kinase (EC 2.7.1.40), encoded by WP_085274463.1 or WP_085276325.1.
- CoA + NAD+ + Pyruvate -> Acetyl-CoA + CO2 + NADH in the cytosol. Pyruvate dehydrogenase (EC 2.3.1.12), encoded by (WP_085275878.1 and WP_085276873.1 and WP_085276874.1) or (WP_085276872.1 and WP_085276873.1 and WP_085276874.1).
- ATP + H2O + Pyruvate -> AMP + 2 H+ + Phosphoenolpyruvate + Phosphate in the cytosol. Phosphoenolpyruvate synthase (EC 2.7.9.2), encoded by WP_085274823.1 or WP_085275562.1.
- ATP + D-Glucose -> ADP + D-Glucose 6-phosphate + H+ in the cytosol. Hexokinase (D-glucose:ATP) (EC 2.7.1.2), encoded by WP_085274597.1.
- D-Glucose 6-phosphate <-> D-Fructose 6-phosphate in the cytosol. Glucose-6-phosphate isomerase (EC 5.3.1.9), encoded by WP_085274595.1 or WP_085275685.1.
- ATP + D-Fructose 6-phosphate -> ADP + D-Fructose 1,6-bisphosphate + H+ in the cytosol. Phosphofructokinase (EC 2.7.1.11), encoded by WP_085276470.1.
- D-Fructose 1,6-bisphosphate <-> Dihydroxyacetone phosphate + Glyceraldehyde 3-phosphate in the cytosol. Fructose-bisphosphate aldolase (EC 4.1.2.13), encoded by WP_085275980.1 or WP_085276654.1.
- Dihydroxyacetone phosphate <-> Glyceraldehyde 3-phosphate in the cytosol. Triose-phosphate isomerase (EC 5.3.1.1), encoded by WP_085274724.1.
- Glyceraldehyde 3-phosphate + NAD+ + Phosphate <-> 3-Phospho-D-glyceroyl phosphate + H+ + NADH in the cytosol. Glyceraldehyde-3-phosphate dehydrogenase (EC 1.2.1.59), encoded by WP_085276657.1.
- 3-Phospho-D-glycerate + ATP <-> 3-Phospho-D-glyceroyl phosphate + ADP in the cytosol. Phosphoglycerate kinase (EC 2.7.2.3), encoded by WP_085274724.1 or WP_085276656.1.
- D-Fructose 1,6-bisphosphate + H2O -> D-Fructose 6-phosphate + Phosphate in the cytosol. Fructose-bisphosphatase (EC 3.1.3.11), encoded by WP_085277082.1.
- D-Glycerate 2-phosphate <-> 3-Phospho-D-glycerate in the cytosol. Phosphoglycerate mutase (EC 5.4.2.12), encoded by WP_085276091.1 or WP_085277035.1.
- Glycogen + Phosphate -> D-Glucose 1-phosphate in the cytosol. Glycogen phosphorylase, no gene assigned.
- ATP + D-Glucose 1-phosphate + H+ -> ADPglucose + Diphosphate in the cytosol. Glucose-1-phosphate adenylyltransferase (EC 2.7.7.27), encoded by WP_085277164.1.
- ADPglucose -> ADP + Glycogen + H+ in the cytosol. Glycogen synthase (ADPGlc) (EC 2.4.1.21), encoded by WP_085275079.1.

Genes: WP_085277022.1, WP_085277181.1, WP_085274988.1, WP_085275980.1, WP_085276654.1, WP_085277082.1, WP_085276657.1, WP_085275079.1, WP_085277164.1, WP_085274597.1, WP_085275878.1, WP_085276873.1, WP_085276874.1, WP_085276872.1, WP_085276470.1, WP_085274595.1, WP_085275685.1, WP_085274724.1, WP_085276656.1, WP_085276091.1, WP_085277035.1, WP_085274823.1, WP_085275562.1, WP_085274463.1, WP_085276325.1